Chorismate biosynthesis in Glycomyces sambucus

Class: Metabolic intermediate biosynthesis. Proteins placed by automatic annotation (unreviewed entries).

Sub-pathway: chorismate from D-erythrose 4-phosphate and phosphoenolpyruvate
Step 1 of 7: 3-deoxy-7-phosphoheptulonate synthase (EC 2.5.1.54). Genes: SAMN05216298_1018 (A0A1G9DPB3), SAMN05216298_1790 (A0A1G9FHE1)
  D-erythrose 4-phosphate + phosphoenolpyruvate + H2O = 7-phospho-2-dehydro-3-deoxy-D-arabino-heptonate + phosphate [RHEA:14717]
Step 2 of 7: 3-dehydroquinate synthase (EC 4.2.3.4); shikimate kinase (EC 2.7.1.71). Genes: aroB (SAMN05216298_3246, A0A1G9IHT4)
  7-phospho-2-dehydro-3-deoxy-D-arabino-heptonate = 3-dehydroquinate + phosphate [RHEA:21968]
  shikimate + ATP = 3-phosphoshikimate + ADP + H(+) [RHEA:13121]
Step 3 of 7: 3-dehydroquinate dehydratase (EC 4.2.1.10). Genes: aroQ (SAMN05216298_3245, A0A1G9IH04)
  3-dehydroquinate = 3-dehydroshikimate + H2O [RHEA:21096]
Step 4 of 7: shikimate dehydrogenase (NADP(+)) (EC 1.1.1.25). Genes: aroE (SAMN05216298_1538, A0A1G9F350)
  shikimate + NADP(+) = 3-dehydroshikimate + NADPH + H(+) [RHEA:17737]
Step 6 of 7: 3-phosphoshikimate 1-carboxyvinyltransferase (EC 2.5.1.19). Genes: aroA (SAMN05216298_1138, A0A1G9DW45)
  3-phosphoshikimate + phosphoenolpyruvate = 5-O-(1-carboxyvinyl)-3-phosphoshikimate + phosphate [RHEA:21256]
Step 7 of 7: chorismate synthase (EC 4.2.3.5). Genes: aroC (SAMN05216298_3247, A0A1G9IHG2)
  5-O-(1-carboxyvinyl)-3-phosphoshikimate = chorismate + phosphate [RHEA:21020]
